Phosphatidylethanolamine biosynthesis in Roseovarius marisflavi

Class: Phospholipid metabolism. Proteins placed by automatic annotation (unreviewed entries).

Sub-pathway: phosphatidylethanolamine from CDP-diacylglycerol
Step 2 of 2: phosphatidylserine decarboxylase (EC 4.1.1.65). Genes: psd (SAMN05444414_106142, A0A1M6YEJ8)
  a 1,2-diacyl-sn-glycero-3-phospho-L-serine + H(+) = a 1,2-diacyl-sn-glycero-3-phosphoethanolamine + CO2 [RHEA:20828]
